# Predicted complex ASB7-C8orf34-HMBOX1-OGN and others
Organism: Homo sapiens
Complex Portal accession: CPX-25063

Components:
1. OGN (Mimecan, UniProt P20774)
2. TRIP11 (Thyroid receptor-interacting protein 11, UniProt Q15643)
3. C8orf34 (Uncharacterized protein C8orf34, UniProt Q49A92)
4. HMBOX1 (Homeobox-containing protein 1, UniProt Q6NT76)
5. ASB7 (Ankyrin repeat and SOCS box protein 7, UniProt Q9H672)

hu.MAP: huMAP3_03236.1
Evidence: machine learning method evidence used in automatic assertion (ECO:0008004)